# Glycine, serine and threonine metabolism - Paenibacillus lycopersici
KEGG pathway plyc00260
Organism: Paenibacillus lycopersici (Prokaryotes > Bacteria > Bacilli > Paenibacillus)
The steps and any description are KEGG's general ones. This genome's genes are matched to them by orthology.
Class: Metabolism > Amino acid metabolism

Serine is derived from 3-phospho-D-glycerate, an intermediate of glycolysis, and glycine is derived from serine. Threonine is an essential amino acid, which animals cannot synthesize. In bacteria and plants, threonine is derived from aspartate.

## Threonine biosynthesis, aspartate => homoserine => threonine (module M00018, complete in this genome)
Step 1: L-Aspartate => 4-Phospho-L-aspartate. ATP + L-Aspartate <=> ADP + 4-Phospho-L-aspartate (R00480, EC 2.7.2.4). Catalysed by aspartate kinase: GXP70_11120, dapG (GXP70_12870).
Step 2: 4-Phospho-L-aspartate => L-Aspartate 4-semialdehyde. L-Aspartate 4-semialdehyde + Orthophosphate + NADP+ <=> 4-Phospho-L-aspartate + NADPH + H+ (R02291, EC 1.2.1.11). Catalysed by aspartate-semialdehyde dehydrogenase: asd (GXP70_21870).
Step 3: L-Aspartate 4-semialdehyde <=> L-Homoserine. L-Homoserine + NAD+ <=> L-Aspartate 4-semialdehyde + NADH + H+ (R01773, EC 1.1.1.3). Catalysed by homoserine dehydrogenase: GXP70_20105. Alternatively: L-Homoserine + NADP+ <=> L-Aspartate 4-semialdehyde + NADPH + H+ (R01775, EC 1.1.1.3). Catalysed by homoserine dehydrogenase: GXP70_20105.
Step 4: L-Homoserine => O-Phospho-L-homoserine. ATP + L-Homoserine <=> ADP + O-Phospho-L-homoserine (R01771, EC 2.7.1.39). Catalysed by homoserine kinase: GXP70_20100; homoserine kinase type II: GXP70_02705.
Step 5: O-Phospho-L-homoserine => L-Threonine. O-Phospho-L-homoserine + H2O <=> L-Threonine + Orthophosphate (R01466, EC 4.2.3.1). Catalysed by threonine synthase: thrC (GXP70_13120), GXP70_24400.

## Ectoine biosynthesis, aspartate => ectoine (module M00033, complete in this genome)
Step 1: L-Aspartate => 4-Phospho-L-aspartate. Reaction R00480 (GXP70_11120, dapG), as in step 1 of module M00018.
Step 2: 4-Phospho-L-aspartate => L-Aspartate 4-semialdehyde. Reaction R02291 (asd), as in step 2 of module M00018.
Step 3: L-Aspartate 4-semialdehyde => L-2,4-Diaminobutanoate. L-Glutamate + L-Aspartate 4-semialdehyde <=> 2-Oxoglutarate + L-2,4-Diaminobutanoate (R06977, EC 2.6.1.76). Catalysed by diaminobutyrate-2-oxoglutarate transaminase: ectB (GXP70_14605).
Step 4: L-2,4-Diaminobutanoate => N(gamma)-Acetyldiaminobutyrate. L-2,4-Diaminobutanoate + Acetyl-CoA <=> N(gamma)-Acetyldiaminobutyrate + CoA (R06978, EC 2.3.1.178). Catalysed by L-2,4-diaminobutyric acid acetyltransferase: ectA (GXP70_14600).
Step 5: N(gamma)-Acetyldiaminobutyrate => Ectoine. N(gamma)-Acetyldiaminobutyrate <=> H2O + Ectoine (R06979, EC 4.2.1.108). Catalysed by L-ectoine synthase: GXP70_14610.

## Serine biosynthesis, glycerate-3P => serine (module M00020, complete in this genome)
Step 1: 3-Phospho-D-glycerate <=> 3-Phosphonooxypyruvate. 3-Phospho-D-glycerate + NAD+ <=> 3-Phosphonooxypyruvate + NADH + H+ (R01513, EC 1.1.1.95). Catalysed by D-3-phosphoglycerate dehydrogenase / 2-oxoglutarate reductase: GXP70_11530.
Step 2: 3-Phosphonooxypyruvate <=> O-Phospho-L-serine. O-Phospho-L-serine + 2-Oxoglutarate <=> 3-Phosphonooxypyruvate + L-Glutamate (R04173, EC 2.6.1.52). Catalysed by phosphoserine aminotransferase: serC (GXP70_09065), serC (GXP70_16520).
Step 3: O-Phospho-L-serine => L-Serine. O-Phospho-L-serine + H2O <=> L-Serine + Orthophosphate (R00582, EC 3.1.3.3). Catalysed by phosphoserine phosphatase: GXP70_18000.

## Betaine degradation, bacteria, betaine => pyruvate (module M00975, partly present)
Step 1: Betaine => N,N-Dimethylglycine. Reaction R13016. No gene is listed for this step.
Step 2: N,N-Dimethylglycine => Sarcosine. Reaction R01564 or R01565 or R13028. No gene is listed for this step.
Step 3: Sarcosine => Glycine. Sarcosine + H2O + Oxygen <=> Glycine + Formaldehyde + Hydrogen peroxide (R00610, EC 1.5.3.1). Catalysed by sarcosine oxidase: solA (GXP70_15855).
Step 4: Glycine <=> L-Serine. 5,10-Methylenetetrahydrofolate + Glycine + H2O <=> Tetrahydrofolate + L-Serine (R00945, EC 2.1.2.1). Catalysed by glycine hydroxymethyltransferase: GXP70_28515.
Step 5: L-Serine => Pyruvate. L-Serine <=> Pyruvate + Ammonia (R00220, EC 4.3.1.17, 4.3.1.19). Catalysed by L-serine dehydratase: sdaAA (GXP70_21020), sdaAB (GXP70_21025); threonine dehydratase: ilvA (GXP70_04030).

## Further reactions
* Dihydrolipoylprotein => Lipoylprotein. Dihydrolipoylprotein + NAD+ <=> Lipoylprotein + NADH + H+ (R03815, EC 1.8.1.4). Catalysed by dihydrolipoyl dehydrogenase: lpdA (GXP70_11300), lpdA (GXP70_17865).
* Ectoine => 5-Hydroxyectoine. Ectoine + 2-Oxoglutarate + Oxygen <=> 5-Hydroxyectoine + Succinate + CO2 (R08050, EC 1.14.11.55). Catalysed by ectoine hydroxylase: thpD (GXP70_14615).
* Glycine <=> L-2-Amino-3-oxobutanoic acid. Acetyl-CoA + Glycine <=> CoA + L-2-Amino-3-oxobutanoic acid (R00371, EC 2.3.1.29). Catalysed by glycine C-acetyltransferase: GXP70_00100.
* Aminoacetone => Methylglyoxal. Aminoacetone + H2O + Oxygen <=> Methylglyoxal + Ammonia + Hydrogen peroxide (R02529, EC 1.4.3.4). Catalysed by monoamine oxidase: GXP70_13575, GXP70_27170.
* Glycine => N,N-Dimethylglycine. 2 S-Adenosyl-L-methionine + Glycine <=> 2 S-Adenosyl-L-homocysteine + N,N-Dimethylglycine (R10060, EC 2.1.1.156). Catalysed by glycine/sarcosine N-methyltransferase: GXP70_24705.
* L-Threonine => 2-Oxobutanoate. L-Threonine <=> 2-Oxobutanoate + Ammonia (R00996, EC 4.3.1.19). Catalysed by threonine dehydratase: ilvA.
* L-Threonine => L-2-Amino-3-oxobutanoic acid. L-Threonine + NAD+ <=> L-2-Amino-3-oxobutanoic acid + NADH + H+ (R01465, EC 1.1.1.103). Catalysed by threonine 3-dehydrogenase: GXP70_07780.
* L-Serine => Phosphatidylserine. CDP-diacylglycerol + L-Serine <=> CMP + Phosphatidylserine (R01800, EC 2.7.8.8). Catalysed by CDP-diacylglycerol---serine O-phosphatidyltransferase: pssA (GXP70_27820).
* L-Serine => L-Tryptophan. L-Serine + Indoleglycerol phosphate <=> L-Tryptophan + D-Glyceraldehyde 3-phosphate + H2O (R02722, EC 4.2.1.20). Catalysed by tryptophan synthase alpha chain: GXP70_11780; tryptophan synthase beta chain: trpB (GXP70_11775), trpB (GXP70_22165).
* D-Glycerate <=> Hydroxypyruvate. D-Glycerate + NAD+ <=> Hydroxypyruvate + NADH + H+ (R01388, EC 1.1.1.29). Catalysed by glycerate dehydrogenase: GXP70_12055.
* D-Glycerate => 2-Phospho-D-glycerate. D-Glycerate + ATP <=> 2-Phospho-D-glycerate + ADP (R08572, EC 2.7.1.165). Catalysed by glycerate 2-kinase: GXP70_17010.
* 2-Phospho-D-glycerate <=> 3-Phospho-D-glycerate (R01518, EC 5.4.2.11, 5.4.2.12). Catalysed by 2,3-bisphosphoglycerate-dependent phosphoglycerate mutase: GXP70_04040, gpmA (GXP70_07815); 2,3-bisphosphoglycerate-independent phosphoglycerate mutase: GXP70_02275; 2,3-bisphosphoglycerate-dependent phosphoglycerate mutase: GXP70_11805, GXP70_16350.

## Modules complete in this genome
* Serine biosynthesis, glycerate-3P => serine (M00020)
* Ectoine biosynthesis, aspartate => ectoine (M00033)
* Threonine biosynthesis, aspartate => homoserine => threonine (M00018)
